# Thiamine metabolism - Sulfuritalea hydrogenivorans
KEGG pathway shd00730
Organism: Sulfuritalea hydrogenivorans (Prokaryotes > Bacteria > Betaproteobacteria > Sulfuritalea)
Genes are placed on KEGG's reference pathway by orthology. The organism may not use every step.
Class: Metabolism > Metabolism of cofactors and vitamins

Thiamine biosynthesis, prokaryotes, AIR (+ DXP/tyrosine) => TMP/TPP (module M00127, partly present):
1) Sulfur-carrier protein => Adenylyl-[sulfur-carrier protein]. Reaction R07459. No gene is listed for this step.
2) Adenylyl-[sulfur-carrier protein] => Thiocarboxy-[sulfur-carrier protein]. Reaction R07461. No gene is listed for this step.
3) New starting compound: L-Tyrosine => Iminoglycine. Reaction R10246. No gene is listed for this step.
4) 1-Deoxy-D-xylulose 5-phosphate + Iminoglycine + Thiocarboxy-[sulfur-carrier protein] => 2-[(2R,5Z)-2-Carboxy-4-methylthiazol-5(2H)-ylidene]ethyl phosphate. 1-Deoxy-D-xylulose 5-phosphate + Iminoglycine + Thiocarboxy-[sulfur-carrier protein] <=> 2-[(2R,5Z)-2-Carboxy-4-methylthiazol-5(2H)-ylidene]ethyl phosphate + Sulfur-carrier protein + 2 H2O (R10247, EC 2.8.1.10). Catalysed by thiazole synthase: SUTH_00311.
5) 2-[(2R,5Z)-2-Carboxy-4-methylthiazol-5(2H)-ylidene]ethyl phosphate => 2-(2-Carboxy-4-methylthiazol-5-yl)ethyl phosphate. Reaction R09977. No gene is listed for this step.
6) New starting compound: Aminoimidazole ribotide => 4-Amino-2-methyl-5-(phosphooxymethyl)pyrimidine. Aminoimidazole ribotide + S-Adenosyl-L-methionine <=> 4-Amino-2-methyl-5-(phosphooxymethyl)pyrimidine + 5'-Deoxyadenosine + L-Methionine + Formate + CO (R03472, EC 4.1.99.17). Catalysed by phosphomethylpyrimidine synthase: thiC (SUTH_03405).
7) 4-Amino-2-methyl-5-(phosphooxymethyl)pyrimidine => 4-Amino-5-hydroxymethyl-2-methylpyrimidine diphosphate. ATP + 4-Amino-2-methyl-5-(phosphooxymethyl)pyrimidine <=> ADP + 4-Amino-5-hydroxymethyl-2-methylpyrimidine diphosphate (R04509, EC 2.7.4.7). Catalysed by hydroxymethylpyrimidine/phosphomethylpyrimidine kinase: SUTH_03419.
8) 4-Amino-5-hydroxymethyl-2-methylpyrimidine diphosphate + 2-(2-Carboxy-4-methylthiazol-5-yl)ethyl phosphate => Thiamin monophosphate. 4-Amino-5-hydroxymethyl-2-methylpyrimidine diphosphate + 2-(2-Carboxy-4-methylthiazol-5-yl)ethyl phosphate <=> Thiamin monophosphate + Diphosphate + CO2 (R10712, EC 2.5.1.3). Catalysed by thiamine-phosphate pyrophosphorylase: SUTH_03418.
9) Thiamin monophosphate => Thiamin diphosphate. ATP + Thiamin monophosphate <=> ADP + Thiamin diphosphate (R00617, EC 2.7.4.16). Catalysed by thiamine-monophosphate kinase: SUTH_03464.

Thiamine salvage pathway, HMP/HET => TMP (module M00899, partly present):
1) 5-(2-Hydroxyethyl)-4-methylthiazole => 4-Methyl-5-(2-phosphooxyethyl)thiazole. Reaction R04448. No gene is listed for this step.
2) New starting compound: 4-Amino-5-hydroxymethyl-2-methylpyrimidine => 4-Amino-2-methyl-5-(phosphooxymethyl)pyrimidine. ATP + 4-Amino-5-hydroxymethyl-2-methylpyrimidine <=> ADP + 4-Amino-2-methyl-5-(phosphooxymethyl)pyrimidine (R03471, EC 2.7.1.49). Catalysed by hydroxymethylpyrimidine/phosphomethylpyrimidine kinase: SUTH_03419.
3) 4-Amino-2-methyl-5-(phosphooxymethyl)pyrimidine => 4-Amino-5-hydroxymethyl-2-methylpyrimidine diphosphate. Reaction R04509 (SUTH_03419), as in step 7 of module M00127.
4) 4-Amino-5-hydroxymethyl-2-methylpyrimidine diphosphate + 4-Methyl-5-(2-phosphooxyethyl)thiazole => Thiamin monophosphate. 4-Amino-5-hydroxymethyl-2-methylpyrimidine diphosphate + 4-Methyl-5-(2-phosphooxyethyl)thiazole <=> Diphosphate + Thiamin monophosphate (R03223, EC 2.5.1.3). Catalysed by thiamine-phosphate pyrophosphorylase: SUTH_03418.

Further reactions:
* Thiamin monophosphate => Thiamine. Thiamin monophosphate + H2O <=> Thiamine + Orthophosphate (R02135, EC 3.1.3.100). Catalysed by ribosome biogenesis GTPase / thiamine phosphate phosphatase: SUTH_01283.
* Thiamin diphosphate => Thiamin monophosphate. Thiamin diphosphate + H2O <=> Thiamin monophosphate + Orthophosphate (R00615, EC 3.6.1.-). Catalysed by ribosome biogenesis GTPase / thiamine phosphate phosphatase: SUTH_01283.
* Thiamin diphosphate => Thiamin triphosphate. Thiamin diphosphate + ADP <=> Thiamin triphosphate + AMP (R11319, EC 2.7.4.3). Catalysed by adenylate kinase: adk (SUTH_01105).
* D-Glyceraldehyde 3-phosphate + Pyruvate => 1-Deoxy-D-xylulose 5-phosphate. Pyruvate + D-Glyceraldehyde 3-phosphate <=> 1-Deoxy-D-xylulose 5-phosphate + CO2 (R05636, EC 2.2.1.7). Catalysed by 1-deoxy-D-xylulose-5-phosphate synthase: SUTH_02689.
* [Enzyme]-cysteine + L-Cysteine => [Enzyme]-S-sulfanylcysteine. [Enzyme]-cysteine + L-Cysteine <=> [Enzyme]-S-sulfanylcysteine + L-Alanine (R07460, EC 2.8.1.7). Catalysed by cysteine desulfurase: SUTH_01603, SUTH_01604.

Compounds on the reference map, across all species:
NAD+; Pyridoxal phosphate; Pyruvate; Glycine; Thiamin diphosphate; L-Tyrosine; L-Cysteine; D-Glyceraldehyde 3-phosphate; Thiamine; Thiamin monophosphate; 4-Amino-5-hydroxymethyl-2-methylpyrimidine; Thiamine acetic acid; Thiamin triphosphate; Aminoimidazole ribotide; 5-(2-Hydroxyethyl)-4-methylthiazole; 4-Methyl-5-(2-phosphooxyethyl)thiazole; 4-Amino-2-methyl-5-(phosphooxymethyl)pyrimidine; 4-Amino-5-hydroxymethyl-2-methylpyrimidine diphosphate; Thiamine aldehyde; 1-Deoxy-D-xylulose 5-phosphate; Iminoglycine; Sulfur-carrier protein; [Enzyme]-cysteine; [Enzyme]-S-sulfanylcysteine; Adenylyl-[sulfur-carrier protein]; Thiocarboxy-[sulfur-carrier protein]; N-Formyl-4-amino-5-aminomethyl-2-methylpyrimidine; 2-[(2R,5Z)-2-Carboxy-4-methylthiazol-5(2H)-ylidene]ethyl phosphate; 2-(2-Carboxy-4-methylthiazol-5-yl)ethyl phosphate; 4-Amino-5-aminomethyl-2-methylpyrimidine; ADP-5-ethyl-4-methylthiazole-2-carboxylate

Related pathways:
* Glycolysis / Gluconeogenesis; Purine metabolism; Glycine, serine and threonine metabolism; Cysteine and methionine metabolism; Phenylalanine, tyrosine and tryptophan biosynthesis; Vitamin B6 metabolism
